Vitamins and Cofactor Biosynthesis in Chryseobacterium aquaticum KCTC 12483
Subsystem of EMBL GEMs Chryseobacterium aquaticum KCTC 12483, a genome-scale metabolic model of Chryseobacterium aquaticum KCTC 12483. It holds 3 reactions and 2 genes.
The model file names no subsystems; reactions are grouped by the subsystem or pathway that their identifiers have in BiGG, VMH, KEGG or MetaCyc, so a group may be only a fragment of its pathway.

reaction | equation | compartment | EC | gene rule | PMID
Acyl Carrier Protein Synthase | CoA + H2O => 2 H+ + Pantetheine 4'-phosphate + Adenosine 3',5'-bisphosphate | cytosol | 3.6.1.- | WP_050379000.1 | -
5,10-methylenetetrahydrofolate reductase (FADH2) | FADH2 + H+ + 5,10-Methylenetetrahydrofolate => 5-Methyltetrahydrofolate + FAD | cytosol | 1.7.99.5 | - | -
Phosphopantothenate-cysteine ligase | D-4'-Phosphopantothenate + CTP + L-Cysteine => N-((R)-4-Phosphopantothenoyl)-L-cysteine + CDP + H+ + Phosphate | cytosol | 6.3.2.5 | WP_056011015.1 | -